MapMan bin: RNA biosynthesis > RNA polymerase III-dependent transcription > TFIIIe transcription factor complex > component RPC31
Species: Musa acuminata
Database: MapMan bin assignment (PLAZA 5.0)
Identifier: 15.4.5.3
Parent bin: RNA biosynthesis > RNA polymerase III-dependent transcription > TFIIIe transcription factor complex

Genes assigned to this bin (1):
- Ma04_g09930
